Cellular respiration > oxidative phosphorylation > NADH dehydrogenase complex > non-core modules > alpha subcomplex > component NDUFA3
Schrenkiella parvula, MapMan bin assignment (PLAZA 5.0)

Identifier: 2.4.1.4.1.3
Parent bin: Cellular respiration > oxidative phosphorylation > NADH dehydrogenase complex > non-core modules > alpha subcomplex

Genes assigned to this bin (1):
- Sp4g28590
